Activation of PKB

Organism: Canis familiaris
Source: Reactome R-CFA-165158; GO: positive regulation of phosphatidylinositol 3-kinase/protein kinase B signal transduction (GO:0051897)

Inferred computationally, by protein orthology, from the curated human pathway; names of forms and residue numbers follow that pathway's proteins.

PMID: 10421571, 9395488, 8978681, 15784165, 8645147, 9079675

Part of: PI3K Cascade

Steps:

Step 1: PDPK1 binds PIP3
PIP3 + PDPK1 → PDPK1:PIP3
Takes place in: plasma membrane
Where:
  PIP3 = 1-phosphatidyl-1D-myo-inositol 3,4,5-trisphosphate(7-)
  PDPK1:PIP3 = complex of PIP3, PDPK1
PMID: 9637919, 9895304
Follows, from another pathway: PI3K-containing complexes phosphorylate PIP2 to PIP3 (in PI3K Cascade)

Members (1): PDPK1